L-threonine biosynthesis in Tuwongella immobilis

Class: Amino-acid biosynthesis. Proteins placed by automatic annotation (unreviewed entries).

Sub-pathway: L-threonine from L-aspartate
Step 1 of 5: aspartate kinase (EC 2.7.2.4). Genes: GMBLW1_46520 (A0A6C2YT28)
  L-aspartate + ATP = 4-phospho-L-aspartate + ADP [RHEA:23776]
Step 2 of 5: aspartate-semialdehyde dehydrogenase (EC 1.2.1.11). Genes: asd (GMBLW1_10610, A0A6C2YNX6)
  L-aspartate 4-semialdehyde + phosphate + NADP(+) = 4-phospho-L-aspartate + NADPH + H(+) [RHEA:24284]
Step 3 of 5: homoserine dehydrogenase (EC 1.1.1.3). Genes: GMBLW1_30980 (A0A6C2YIQ2)
  L-homoserine + NADP(+) = L-aspartate 4-semialdehyde + NADPH + H(+) [RHEA:15761]
